Clusters of the STRING functional association network
Organism: Phoenix dactylifera

Response to fungus: LOC103696898, LOC103701130, LOC103701424, LOC103704729, LOC103705707, LOC103709463, LOC103711318, LOC103711948, LOC103712406, LOC103716932, LOC103721611, LOC103722870, LOC103723099
Response to fungus: LOC103701424, LOC103704729, LOC103705707, LOC103709463, LOC103711948, LOC103712406, LOC103722870
Response to nematode, and Response to fungus: LOC103697615, LOC103701644, LOC103705608, LOC103715344, LOC113463167
This presumed domain is named after Emsy N Terminus (ENT). Emsy is a protein that is amplified in breast cancer and interacts with BRCA2. The N terminus of this protein is found to be similar to other vertebrate and plant proteins of unknown ..., and Protein of unknown function (DUF724): LOC103699543, LOC103706914, LOC103712141, LOC103718447, LOC103720257
Hsp20/alpha crystallin family: LOC103698707, LOC103700494, LOC103704082, LOC103714275, LOC103710269
Mostly uncharacterized, incl. PDDEXK-like family of unknown function, and Zinc-ribbon: LOC103698145, LOC103698490, LOC103700961, LOC103702293, LOC103703568, LOC103707624, LOC103708963, LOC103708935, LOC103709236, LOC103709401, LOC103710593, LOC103710667, LOC103713220, LOC103713604, LOC103714174, LOC103714833, LOC103715186, LOC103715382, LOC103715386, LOC103717532, LOC103718368, LOC103718438, LOC103720630, LOC103721275, LOC103722685, LOC103723451, LOC103723744, LOC103699519, LOC103701569, LOC103705186, LOC103713123, LOC103715535, LOC103697238, LOC103709418, LOC103714725, LOC103719983
Mostly uncharacterized, incl. PDDEXK-like family of unknown function, and Chromoplast: LOC103703568, LOC103707624, LOC103709236, LOC103710593, LOC103710667, LOC103713220, LOC103713604, LOC103714174, LOC103715186, LOC103717532, LOC103718368, LOC103722685, LOC103723744, LOC103699519, LOC103701569, LOC103705186, LOC103713123, LOC103715535, LOC103709418
Mixed, incl. PDDEXK-like family of unknown function, and Ethylene-activated signaling pathway: LOC103707624, LOC103709236, LOC103710593, LOC103713220, LOC103714174, LOC103722685, LOC103723744, LOC103701569, LOC103713123, LOC103715535, LOC103709418
PDDEXK-like family of unknown function, and Ethylene-activated signaling pathway: LOC103713220, LOC103714174, LOC103722685, LOC103701569, LOC103713123, LOC103709418
Mixed, incl. Chaperone cofactor-dependent protein refolding: LOC103707624, LOC103709236, LOC103710593, LOC103723744, LOC103715535
Mixed, incl. Chromoplast, and Uncharacterized conserved protein (DUF2358): LOC103710667, LOC103713604, LOC103715186, LOC103717532, LOC103718368, LOC103699519
Mixed, incl. PDDEXK-like family of unknown function, and Zinc-ribbon: LOC103698145, LOC103698490, LOC103700961, LOC103702293, LOC103708963, LOC103708935, LOC103709401, LOC103714833, LOC103715382, LOC103715386, LOC103718438, LOC103720630, LOC103721275, LOC103723451, LOC103697238, LOC103714725, LOC103719983
Mixed, incl. PDDEXK-like family of unknown function, and Zinc-ribbon: LOC103698145, LOC103698490, LOC103702293, LOC103708935, LOC103715382, LOC103718438, LOC103720630, LOC103721275, LOC103723451, LOC103697238, LOC103714725, LOC103719983
PDDEXK-like family of unknown function, and Cotton fibre expressed protein: LOC103702293, LOC103708935, LOC103718438, LOC103720630, LOC103721275, LOC103714725
Mixed, incl. Zinc-ribbon, and PDDEXK-like family of unknown function: LOC103698145, LOC103698490, LOC103723451, LOC103697238, LOC103719983
Mixed, incl. Zinc-ribbon, and Protein of unknown function (DUF3675): LOC103700961, LOC103708963, LOC103709401, LOC103714833, LOC103715386
Mixed, incl. Helix loop helix domain, and Guanine-nucleotide releasing factor: LOC103696178, LOC103696315, LOC103698176, LOC103698758, LOC103699173, LOC103701792, LOC103703365, LOC103704799, LOC103705336, LOC103706136, LOC103706555, LOC103706756, LOC103708882, LOC103709176, LOC103709409, LOC103709487, LOC103709581, LOC103709785, LOC103710364, LOC103711065, LOC103712664, LOC103712862, LOC103713232, LOC103713598, LOC103713891, LOC103715325, LOC103717624, LOC103718593, LOC103719112, LOC103720673, LOC103721302, LOC108510750, LOC103702073, LOC103706900, LOC103712087, LOC103714279, LOC103714499, LOC103717426, LOC103724122, LOC103704435, LOC103702759, LOC113462861, LOC103709875, LOC103711002, LOC103712791, LOC103722363, LOC113463765
Helix loop helix domain, and Guanine-nucleotide releasing factor: LOC103696315, LOC103698176, LOC103698758, LOC103699173, LOC103701792, LOC103703365, LOC103704799, LOC103706136, LOC103708882, LOC103709409, LOC103709487, LOC103709581, LOC103709785, LOC103710364, LOC103711065, LOC103712664, LOC103712862, LOC103713232, LOC103713598, LOC103713891, LOC103715325, LOC103717624, LOC103719112, LOC103720673, LOC108510750, LOC103702073, LOC103706900, LOC103712087, LOC103714279, LOC103717426, LOC103724122, LOC103704435, LOC103702759, LOC113462861, LOC103711002, LOC103712791, LOC103722363, LOC113463765
Mixed, incl. Guanine-nucleotide releasing factor, and Protein of unknown function (DUF1664): LOC103696315, LOC103704799, LOC103706136, LOC103708882, LOC103709409, LOC103709785, LOC103710364, LOC103711065, LOC103712664, LOC103713891, LOC103715325, LOC103717624, LOC103719112, LOC103720673, LOC103712087, LOC103714279, LOC103717426, LOC103724122, LOC103722363, LOC113463765
Mixed, incl. Protein of unknown function (DUF1664), and Helix loop helix domain: LOC103704799, LOC103706136, LOC103708882, LOC103709409, LOC103709785, LOC103711065, LOC103712664, LOC103717624, LOC103719112, LOC103724122
Mixed, incl. Protein of unknown function (DUF1664), and Response to hydrogen peroxide: LOC103709785, LOC103712664, LOC103717624, LOC103719112, LOC103724122
Mixed, incl. Guanine-nucleotide releasing factor, and ARID/BRIGHT DNA binding domain: LOC103696315, LOC103710364, LOC103713891, LOC103715325, LOC103720673, LOC103712087, LOC103714279, LOC103717426, LOC103722363, LOC113463765
Mixed, incl. ARID/BRIGHT DNA binding domain, and Guanine-nucleotide releasing factor: LOC103710364, LOC103713891, LOC103715325, LOC103720673, LOC103722363
Guanine-nucleotide releasing factor, and Defense response to virus: LOC103696315, LOC103712087, LOC103714279, LOC103717426, LOC113463765
Helix loop helix domain: LOC103698176, LOC103698758, LOC103699173, LOC103701792, LOC103703365, LOC103709487, LOC103709581, LOC103712862, LOC103713232, LOC103713598, LOC108510750, LOC103702073, LOC103706900, LOC103704435, LOC103702759, LOC113462861, LOC103711002, LOC103712791
Endocytic vesicle membrane, and Helix loop helix domain: LOC103698758, LOC103699173, LOC103701792, LOC103703365, LOC103712862, LOC103713232, LOC108510750, LOC103704435, LOC113462861, LOC103711002
Helix loop helix domain: LOC103701792, LOC103703365, LOC103713232, LOC108510750, LOC103711002
Helix loop helix domain, and NPH3 family: LOC103698176, LOC103709487, LOC103709581, LOC103713598, LOC103702073, LOC103706900, LOC103702759, LOC103712791
Xyloglucan endo-transglycosylase (XET) C-terminus, and Dof domain, zinc finger: LOC103696178, LOC103706555, LOC103706756, LOC103721302, LOC103714499, LOC103709875
Mixed, incl. Protein of unknown function (DUF620), and Domain of unknown function (DUF3475): LOC103699590, LOC103701419, LOC103702678, LOC103704096, LOC103704835, LOC103706047, LOC103706427, LOC103707746, LOC103707895, LOC103708640, LOC103710377, LOC103710979, LOC103712304, LOC103712635, LOC103714780, LOC103715458, LOC103717191, LOC103717646, LOC103718291, LOC103720790, LOC103722536, LOC103723011, LOC103723834, LOC103724296, LOC103707546, LOC103712444, LOC103696394, LOC113461318, LOC113461207, LOC113462772
Mixed, incl. Protein of unknown function (DUF620), and Domain of unknown function (DUF3475): LOC103699590, LOC103701419, LOC103704096, LOC103704835, LOC103706047, LOC103707746, LOC103710377, LOC103710979, LOC103715458, LOC103717191, LOC103722536, LOC103723011, LOC103723834, LOC103696394, LOC113461318, LOC113461207, LOC113462772
Protein of unknown function (DUF620), and Regulation of cyclase activity: LOC103699590, LOC103701419, LOC103704096, LOC103704835, LOC103722536, LOC103723011, LOC103696394, LOC113461318, LOC113461207, LOC113462772
Regulation of cell wall macromolecule metabolic process, and Regulation of cyclase activity: LOC103699590, LOC103701419, LOC103704835, LOC103696394, LOC113461207
Mixed, incl. Endoplasmic reticulum lumen, and Protein disulfide isomerase activity: LOC103697189, LOC103697505, LOC103697814, LOC103698092, LOC103699921, LOC103700062, LOC103700964, LOC103701053, LOC103701300, LOC103701892, LOC103701937, LOC103704036, LOC103704928, LOC103706042, LOC103706334, LOC103707488, LOC103707753, LOC103708404, LOC103708755, LOC103710019, LOC103710174, LOC103710417, LOC103710910, LOC103710911, LOC103711552, LOC103712239, LOC103712101, LOC103712362, LOC103712515, LOC103712637, LOC103712447, LOC103712468, LOC103712640, LOC103712656, LOC103712910, LOC103713079, LOC103713219, LOC103713983, LOC103715923, LOC103718516, LOC103720040, LOC103720082, LOC103720615, LOC103721875, LOC103711172, LOC103713816, LOC103695624, LOC103698924, LOC103699083, LOC103704009, LOC103705983, LOC113460921, LOC103709712, LOC103717070, LOC103714251, LOC103715414, LOC103720634
Mixed, incl. Endoplasmic reticulum lumen, and Protein disulfide isomerase activity: LOC103697189, LOC103697505, LOC103697814, LOC103698092, LOC103699921, LOC103700964, LOC103701053, LOC103701300, LOC103701892, LOC103701937, LOC103704036, LOC103704928, LOC103706042, LOC103706334, LOC103707488, LOC103707753, LOC103708404, LOC103708755, LOC103710174, LOC103710910, LOC103710911, LOC103711552, LOC103712101, LOC103712362, LOC103712515, LOC103712637, LOC103712447, LOC103712656, LOC103712910, LOC103713079, LOC103713219, LOC103713983, LOC103715923, LOC103718516, LOC103720040, LOC103720082, LOC103720615, LOC103721875, LOC103711172, LOC103713816, LOC103695624, LOC103698924, LOC103704009, LOC103705983, LOC113460921, LOC103709712, LOC103715414, LOC103720634
Domain of unknown function (DUF3475), and Regulation of secondary cell wall biogenesis: LOC103707746, LOC103710979, LOC103715458, LOC103717191, LOC103723834
Endoplasmic reticulum lumen, and Protein disulfide isomerase activity: LOC103697505, LOC103697814, LOC103698092, LOC103699921, LOC103700964, LOC103701300, LOC103701892, LOC103701937, LOC103704928, LOC103706042, LOC103706334, LOC103707488, LOC103707753, LOC103708404, LOC103708755, LOC103710174, LOC103710910, LOC103710911, LOC103711552, LOC103712101, LOC103712362, LOC103712515, LOC103712637, LOC103712447, LOC103712656, LOC103713079, LOC103713983, LOC103718516, LOC103720040, LOC103720082, LOC103720615, LOC103721875, LOC103713816, LOC103704009, LOC103705983, LOC103720634
Mixed, incl. Leucine-zipper of ternary complex factor MIP1, and Phospholipid homeostasis: LOC103702678, LOC103706427, LOC103707895, LOC103708640, LOC103712304, LOC103712635, LOC103714780, LOC103717646, LOC103718291, LOC103720790, LOC103707546, LOC103712444
Mixed, incl. Phospholipid homeostasis, and PLAT/LH2 domain: LOC103702678, LOC103707895, LOC103712304, LOC103712635, LOC103720790, LOC103712444
Terpene synthase family, metal binding domain, and Helix loop helix domain: LOC103698987, LOC103703754, LOC103704001, LOC103711553, LOC103715215, LOC103704696
